Pathway: Valine, leucine and isoleucine degradation - Lactococcus protaetiae
KEGG pathway lack00280
Organism: Lactococcus protaetiae (Prokaryotes > Bacteria > Bacilli > Lactococcus)
Projected from a reference pathway through KEGG orthologs, so not all of it need apply to this organism.
Class: Metabolism > Amino acid metabolism

[Reactions]
L-Leucine <=> 4-Methyl-2-oxopentanoate. L-Leucine + 2-Oxoglutarate <=> 4-Methyl-2-oxopentanoate + L-Glutamate (R01090, EC 2.6.1.42). Catalysed by branched-chain amino acid aminotransferase: FLP15_09360.
Enzyme N6-(dihydrolipoyl)lysine => Enzyme N6-(lipoyl)lysine. Enzyme N6-(dihydrolipoyl)lysine + NAD+ <=> Enzyme N6-(lipoyl)lysine + NADH + H+ (R07618, EC 1.8.1.4). Catalysed by dihydrolipoyl dehydrogenase: lpdA (FLP15_02695).
Acetyl-CoA + Acetoacetyl-CoA => (S)-3-Hydroxy-3-methylglutaryl-CoA. (S)-3-Hydroxy-3-methylglutaryl-CoA + CoA <=> Acetyl-CoA + H2O + Acetoacetyl-CoA (R01978, EC 2.3.3.10). Catalysed by hydroxymethylglutaryl-CoA synthase: FLP15_10870.
L-Valine <=> 3-Methyl-2-oxobutanoic acid. L-Valine + 2-Oxoglutarate <=> 3-Methyl-2-oxobutanoic acid + L-Glutamate (R01214, EC 2.6.1.42). Catalysed by branched-chain amino acid aminotransferase: FLP15_09360.
L-Isoleucine <=> (S)-3-Methyl-2-oxopentanoic acid. L-Isoleucine + 2-Oxoglutarate <=> (S)-3-Methyl-2-oxopentanoic acid + L-Glutamate (R02199, EC 2.6.1.42). Catalysed by branched-chain amino acid aminotransferase: FLP15_09360.
